One subsystem of fwgem Scytosiphon promiscuus MALE, a genome-scale metabolic model of Scytosiphon promiscuus: 7 reactions and 23 genes.

1. ATP:citrate oxaloacetate-lyase ((pro-3S)-CH2COO- ->acetyl-CoA)
   citrate + CoA + ATP → oxaloacetate + acetyl-CoA + phosphate + ADP  (cytosol)
   Genes: S_promiscuus_M_contig3_8938_1

2. (S)-malate:NAD+ oxidoreductase
   (S)-malate + NAD+ ⇌ oxaloacetate + NADH + H+  (cytosol)
   Genes: (S_promiscuus_M_contig7_17443_1) or (S_promiscuus_M_contig7_17309_1) or (S_promiscuus_M_contig9_19115_1) or (S_promiscuus_M_contig17_3836_1) or (S_promiscuus_M_contig9_18647_1)

3. (S)-Malate hydro-lyase
   (S)-malate ⇌ fumarate + H2O  (cytosol)
   Genes: (S_promiscuus_M_contig38_11667_1) or (S_promiscuus_M_contig25_7279_1) or (S_promiscuus_M_contig49_14146_1) or (S_promiscuus_M_contig3_9475_1) or (S_promiscuus_M_contig25_7280_1) or (S_promiscuus_M_contig107_1333_1) or (S_promiscuus_M_contig25_7277_1) or (S_promiscuus_M_contig107_1329_1) or (S_promiscuus_M_contig25_7276_1)

4. FRD
   a menaquinol + fumarate ⇌ a menaquinone + succinate  (cytosol)
   Genes: (S_promiscuus_M_contig60_16627_1) or (S_promiscuus_M_contig26_7677_1) or (S_promiscuus_M_contig19_4366_1) or (S_promiscuus_M_contig20_5968_1)

5. Succinate:CoA ligase (ADP-forming)
   succinate + CoA + ATP ⇌ succinyl-CoA + ADP + phosphate  (cytosol)
   Genes: (S_promiscuus_M_contig48_14131_1) or (S_promiscuus_M_contig50_15099_1)

6. IDH (ambiguous)
   D-threo-isocitrate + NADP+ ⇌ 2-oxoglutarate + CO2 + NADPH  (cytosol)
   Genes: S_promiscuus_M_contig10_1212_1

7. Pyruvate:carbon-dioxide ligase (ADP-forming)
   pyruvate + hydrogencarbonate + ATP → H+ + oxaloacetate + ADP + phosphate  (cytosol)
   Genes: S_promiscuus_M_contig31_9965_1

Subsystem: reductive TCA cycle I